# naltrexone pharmacodynamics pathway

Organism: Chinchilla lanigera
Source: Rat Genome Database Pathway Ontology annotations
Evidence codes: ISO sequence orthology

The pathway of naltrexone-target interaction and of the biochemical or physiological responses to drug. The drug is an antagonist of mu opioid receptor and to a lesser and much lesser extent, the kappa and delta opioid receptors, respectively. Genetic variations can cause differences in the response of the organism to the drug.

Genes annotated directly: ISO from SMPDB (29):
- Oprm1 (opioid receptor mu 1)
- Cacna1a (calcium voltage-gated channel subunit alpha1 A)
- Scn10a (sodium voltage-gated channel alpha subunit 10)
- Slc6a3 (solute carrier family 6 member 3)
- Kcnd2 (potassium voltage-gated channel subfamily D member 2)
- Chrna4 (cholinergic receptor nicotinic alpha 4 subunit)
- Adra1a (adrenoceptor alpha 1A)
- Grin1 (glutamate ionotropic receptor NMDA type subunit 1)
- Atp1b4 (ATPase Na+/K+ transporting family member beta 4)
- Atp1b3 (ATPase Na+/K+ transporting subunit beta 3)
- Grin3a (glutamate ionotropic receptor NMDA type subunit 3A)
- Htr1a (5-hydroxytryptamine receptor 1A)
- Pomc (proopiomelanocortin)
- Grin2a (glutamate ionotropic receptor NMDA type subunit 2A)
- Slc6a2 (solute carrier family 6 member 2)
- Cacnb1 (calcium voltage-gated channel auxiliary subunit beta 1)
- Scn1b (sodium voltage-gated channel beta subunit 1)
- Atp1a3 (ATPase Na+/K+ transporting subunit alpha 3)
- Slc6a4 (solute carrier family 6 member 4)
- Cacna2d2 (calcium voltage-gated channel auxiliary subunit alpha2delta 2)
- Atp1a2 (ATPase Na+/K+ transporting subunit alpha 2)
- Kcnip2 (potassium voltage-gated channel interacting protein 2)
- Fxyd2 (FXYD domain containing ion transport regulator 2)
- Atp1b2 (ATPase Na+/K+ transporting subunit beta 2)
- Pcsk2 (proprotein convertase subtilisin/kexin type 2)
- Chrnb2 (cholinergic receptor nicotinic beta 2 subunit)
- Atp1a1 (ATPase Na+/K+ transporting subunit alpha 1)
- Atp1b1 (ATPase Na+/K+ transporting subunit beta 1)
- Drd1 (dopamine receptor D1)

Identifier: PW:0001918
Parent terms: is a naltrexone drug pathway
